A KEGG organism pathway
Organism: Halorubrum salinarum (Prokaryotes > Archaea > Methanobacteriota > Halorubrum)
Projected from a reference pathway through KEGG orthologs, so not all of it need apply to this organism.

Reaction sequence 1:
1) 5-Amino-6-(1-D-ribitylamino)uracil => 5-Amino-5-(4-hydroxybenzyl)-6-(D-ribitylimino)-5,6-dihydrouracil. 5-Amino-6-(1-D-ribitylamino)uracil + L-Tyrosine + S-Adenosyl-L-methionine <=> 5-Amino-5-(4-hydroxybenzyl)-6-(D-ribitylimino)-5,6-dihydrouracil + Iminoglycine + L-Methionine + 5'-Deoxyadenosine (R12161, EC 2.5.1.147). Catalysed by 5-amino-6-(D-ribitylamino)uracil---L-tyrosine 4-hydroxyphenyl transferase: cofH (HPS36_10585).
2) 5-Amino-5-(4-hydroxybenzyl)-6-(D-ribitylimino)-5,6-dihydrouracil => 7,8-Didemethyl-8-hydroxy-5-deazariboflavin. 5-Amino-5-(4-hydroxybenzyl)-6-(D-ribitylimino)-5,6-dihydrouracil + S-Adenosyl-L-methionine <=> 7,8-Didemethyl-8-hydroxy-5-deazariboflavin + Ammonia + L-Methionine + 5'-Deoxyadenosine (R12162, EC 4.3.1.32). Catalysed by 7,8-didemethyl-8-hydroxy-5-deazariboflavin synthase: cofG (HPS36_12025).
3) New starting compound: (2S)-2-Phospholactate => (2S)-Lactyl-2-diphospho-5'-guanosine. (2S)-2-Phospholactate + GTP <=> (2S)-Lactyl-2-diphospho-5'-guanosine + Diphosphate (R09397, EC 2.7.7.68). Catalysed by 2-phospho-L-lactate/phosphoenolpyruvate guanylyltransferase: cofC (HPS36_12020).
4) (2S)-Lactyl-2-diphospho-5'-guanosine + 7,8-Didemethyl-8-hydroxy-5-deazariboflavin => Coenzyme F420-0. 7,8-Didemethyl-8-hydroxy-5-deazariboflavin + (2S)-Lactyl-2-diphospho-5'-guanosine <=> Coenzyme F420-0 + GMP (R09398, EC 2.7.8.28). Catalysed by LPPG:FO 2-phospho-L-lactate transferase: HPS36_08660.
5) Coenzyme F420-0 => Coenzyme F420-1. Coenzyme F420-0 + GTP + L-Glutamate <=> Coenzyme F420-1 + GDP + Orthophosphate (R09399, EC 6.3.2.31). Catalysed by coenzyme F420-0:L-glutamate ligase / coenzyme F420-1:gamma-L-glutamate ligase: HPS36_12230.
6) Coenzyme F420-1 => Coenzyme F420. Coenzyme F420-1 + GTP + L-Glutamate <=> Coenzyme F420 + GDP + Orthophosphate (R09400, EC 6.3.2.34). Catalysed by coenzyme F420-0:L-glutamate ligase / coenzyme F420-1:gamma-L-glutamate ligase: HPS36_12230.

Reaction sequence 2 (genes listed for only part of it):
1) Glycine => L-Serine. 5,10-Methylenetetrahydrofolate + Glycine + H2O <=> Tetrahydrofolate + L-Serine (R00945, EC 2.1.2.1). Catalysed by glycine hydroxymethyltransferase: HPS36_09215.
2) L-Serine => Hydroxypyruvate. L-Serine + Glyoxylate <=> Hydroxypyruvate + Glycine (R00588, EC 2.6.1.45). Catalysed by alanine-glyoxylate transaminase / serine-glyoxylate transaminase / serine-pyruvate transaminase: HPS36_14855.
3) Hydroxypyruvate => D-Glycerate. Reaction R01388. No gene is listed for this step.
4) D-Glycerate => 2-Phospho-D-glycerate. D-Glycerate + ATP <=> 2-Phospho-D-glycerate + ADP (R08572, EC 2.7.1.165). Catalysed by glycerate 2-kinase: HPS36_04905.
5) 2-Phospho-D-glycerate <=> Phosphoenolpyruvate. 2-Phospho-D-glycerate <=> Phosphoenolpyruvate + H2O (R00658, EC 4.2.1.11). Catalysed by enolase 1/2/3: eno (HPS36_11265).
6) Phosphoenolpyruvate => Oxaloacetate. Orthophosphate + Oxaloacetate <=> H2O + Phosphoenolpyruvate + CO2 (R00345, EC 4.1.1.31). Catalysed by phosphoenolpyruvate carboxylase: ppc (HPS36_08765).
7) Oxaloacetate => (S)-Malate. (S)-Malate + NAD+ <=> Oxaloacetate + NADH + H+ (R00342, EC 1.1.1.37). Catalysed by malate dehydrogenase: HPS36_07070.
8) (S)-Malate => L-Malyl-CoA. Reaction R01256. No gene is listed for this step.
9) L-Malyl-CoA => Glyoxylate. Reaction R00473. No gene is listed for this step.
10) Glyoxylate => Glycine. Reaction R00588 (HPS36_14855), as in step 2 of reaction sequence 2.

Reaction sequence 3 (genes listed for only part of it):
1) 3-Phospho-D-glycerate => 3-Phosphonooxypyruvate. 3-Phospho-D-glycerate + NAD+ <=> 3-Phosphonooxypyruvate + NADH + H+ (R01513, EC 1.1.1.95). Catalysed by D-3-phosphoglycerate dehydrogenase / 2-oxoglutarate reductase: HPS36_04470, HPS36_07005.
2) 3-Phosphonooxypyruvate => O-Phospho-L-serine. Reaction R04173. No gene is listed for this step.
3) O-Phospho-L-serine => L-Serine. O-Phospho-L-serine + H2O <=> L-Serine + Orthophosphate (R00582, EC 3.1.3.3). Catalysed by phosphoserine phosphatase: serB (HPS36_07250).

Further reactions:
- 5-Formyl-5,6,7,8-tetrahydromethanopterin <=> 5,10-Methenyltetrahydromethanopterin. 5,10-Methenyltetrahydromethanopterin + H2O <=> 5-Formyl-5,6,7,8-tetrahydromethanopterin + H+ (R03464, EC 3.5.4.27). Catalysed by methenyltetrahydromethanopterin cyclohydrolase: HPS36_13725.
- 5,10-Methylenetetrahydromethanopterin => 5-Methyl-5,6,7,8-tetrahydromethanopterin. 5,10-Methylenetetrahydromethanopterin + Reduced coenzyme F420 <=> 5-Methyl-5,6,7,8-tetrahydromethanopterin + Coenzyme F420 (R04464, EC 1.5.98.2). Catalysed by 5,10-methylenetetrahydromethanopterin reductase: HPS36_12235.
- Coenzyme M 7-mercaptoheptanoylthreonine-phosphate heterodisulfide => Coenzyme B + Coenzyme M. Coenzyme B + Coenzyme M + 2 Reduced ferredoxin + 2 CO2 + 2 H+ <=> Coenzyme M 7-mercaptoheptanoylthreonine-phosphate heterodisulfide + 2 Oxidized ferredoxin + 2 Formate (R11944, EC 1.8.98.6). Catalysed by formate dehydrogenase (coenzyme F420) alpha subunit: fdhF (HPS36_11145).
- Acetate <=> Acetyl-CoA. ATP + Acetate + CoA <=> AMP + Diphosphate + Acetyl-CoA (R00235, EC 6.2.1.1). Catalysed by acetyl-CoA synthetase: HPS36_13765, acs (HPS36_14240), acs (HPS36_14255).
- L-Tyrosine => Tyramine. L-Tyrosine <=> Tyramine + CO2 (R00736, EC 4.1.1.25). Catalysed by tyrosine decarboxylase / aspartate 1-decarboxylase: mfnA (HPS36_03145).
- (2R)-3-Sulfolactate => 3-Sulfopyruvate. (2R)-3-Sulfolactate + NAD+ <=> 3-Sulfopyruvate + NADH + H+ (R07136, EC 1.1.1.37). Catalysed by malate dehydrogenase: HPS36_07070.
- Glycerone phosphate <=> D-Fructose 1,6-bisphosphate. D-Fructose 1,6-bisphosphate <=> Glycerone phosphate + D-Glyceraldehyde 3-phosphate (R01068, EC 4.1.2.13). Catalysed by fructose-bisphosphate aldolase, class I: HPS36_08225; fructose-bisphosphate aldolase / 2-amino-3,7-dideoxy-D-threo-hept-6-ulosonate synthase: HPS36_14190.
- D-Fructose 1,6-bisphosphate => D-Fructose 6-phosphate. D-Fructose 1,6-bisphosphate + H2O <=> D-Fructose 6-phosphate + Orthophosphate (R00762, EC 3.1.3.11). Catalysed by fructose-1,6-bisphosphatase I: HPS36_08230.
- L-Serine => 5,10-Methylenetetrahydromethanopterin. L-Serine + 5,6,7,8-Tetrahydromethanopterin <=> 5,10-Methylenetetrahydromethanopterin + Glycine + H2O (R09099, EC 2.1.2.1). Catalysed by glycine hydroxymethyltransferase: HPS36_09215.
- 2-Phospho-D-glycerate <=> 3-Phospho-D-glycerate (R01518, EC 5.4.2.12). Catalysed by 2,3-bisphosphoglycerate-independent phosphoglycerate mutase: HPS36_12130.
- Phosphoenolpyruvate => Enolpyruvoyl-2-diphospho-5'-guanosine. Phosphoenolpyruvate + GTP <=> Enolpyruvoyl-2-diphospho-5'-guanosine + Diphosphate (R12646, EC 2.7.7.105). Catalysed by 2-phospho-L-lactate/phosphoenolpyruvate guanylyltransferase: cofC.
- Enolpyruvoyl-2-diphospho-5'-guanosine + 7,8-Didemethyl-8-hydroxy-5-deazariboflavin => Dehydro coenzyme F420-0. Enolpyruvoyl-2-diphospho-5'-guanosine + 7,8-Didemethyl-8-hydroxy-5-deazariboflavin <=> GMP + Dehydro coenzyme F420-0 (R12648, EC 2.7.8.28). Catalysed by LPPG:FO 2-phospho-L-lactate transferase: HPS36_08660.
- Formate => CO2. Formate + NAD+ <=> H+ + CO2 + NADH (R00519, EC 1.17.1.9). Catalysed by formate dehydrogenase major subunit: fdhF (HPS36_04830).
- Formate => CO2. Formate + Coenzyme F420 <=> CO2 + Reduced coenzyme F420 (R10797, EC 1.17.98.3). Catalysed by formate dehydrogenase (coenzyme F420) alpha subunit: fdhF.
- Acetyl-CoA => Pyruvate. 2 Reduced ferredoxin + Acetyl-CoA + CO2 + 2 H+ <=> 2 Oxidized ferredoxin + Pyruvate + CoA (R01196, EC 1.2.7.1). Catalysed by pyruvate ferredoxin oxidoreductase alpha subunit: HPS36_02265; pyruvate ferredoxin oxidoreductase beta subunit: HPS36_02270.
- Pyruvate => Phosphoenolpyruvate. ATP + Pyruvate + H2O <=> AMP + Phosphoenolpyruvate + Orthophosphate (R00199, EC 2.7.9.2). Catalysed by pyruvate, water dikinase: ppsA (HPS36_03140).
- Formaldehyde => Formate. Formaldehyde + NAD+ + H2O <=> Formate + NADH + H+ (R00604, EC 1.2.1.46). Catalysed by glutathione-independent formaldehyde dehydrogenase: HPS36_11150.
- Methylamine => N-Methyl-L-glutamate. Methylamine + L-Glutamate <=> Ammonia + N-Methyl-L-glutamate (R01586, EC 2.1.1.21). Catalysed by methylamine---glutamate N-methyltransferase subunit C: HPS36_15190.

Compounds on the reference map, across all species:
CO2; Pyruvate; Acetyl-CoA; Acetate; Oxaloacetate; Glycine; Glyoxylate; Formate; L-Serine; Formaldehyde; Phosphoenolpyruvate; L-Tyrosine; D-Fructose 6-phosphate; Tetrahydrofolate; Glycerone phosphate; D-Glyceraldehyde 3-phosphate; Methanol; 5,10-Methylenetetrahydrofolate; (S)-Malate; Hydroxypyruvate; Glycerone; 3-Phospho-D-glycerate; D-Ribulose 5-phosphate; Methylamine; Acetyl phosphate; D-Xylulose 5-phosphate; CO; D-Glycerate; 2-Oxoadipate; D-Fructose 1,6-bisphosphate; Tyramine; Dimethylamine; Trimethylamine; Sulfoacetaldehyde; 2-Phospho-D-glycerate; Methanofuran; Coenzyme F420; Formylmethanofuran; O-Phospho-L-serine; S-Formylglutathione; N-Methyl-L-glutamate; Reduced coenzyme F420; Trimethylamine N-oxide; 5,6,7,8-Tetrahydromethanopterin; 5-Formyl-5,6,7,8-tetrahydromethanopterin; Methane; 3-Phosphonooxypyruvate; Coenzyme M; 2-(Methylthio)ethanesulfonate; 5,10-Methenyltetrahydromethanopterin; L-Malyl-CoA; 5,10-Methylenetetrahydromethanopterin; 5-Methyl-5,6,7,8-tetrahydromethanopterin; Coenzyme B; 5-Amino-6-(1-D-ribitylamino)uracil; Coenzyme M 7-mercaptoheptanoylthreonine-phosphate heterodisulfide; 3-Sulfopyruvate; D-arabino-Hex-3-ulose 6-phosphate; (2R)-O-Phospho-3-sulfolactate; (2R)-3-Sulfolactate; S-(Hydroxymethyl)glutathione; (R)-(Homo)2-citrate; 2-Oxopimelate; 2-Oxosuberate; 7-Oxoheptanoic acid; 7-Mercaptoheptanoic acid; 7-Mercaptoheptanoylthreonine; (-)-threo-Iso(homo)2-citrate; (R)-(Homo)3-citrate; (-)-threo-Iso(homo)3-citrate; 5-Methyl-H4SPT; Tetrahydrosarcinapterin; Coenzyme F420-3; Coenzyme F420-1; Coenzyme F420-0; 7,8-Didemethyl-8-hydroxy-5-deazariboflavin; (2S)-Lactyl-2-diphospho-5'-guanosine; (2S)-2-Phospholactate; cis-(Homo)2-aconitate; cis-(Homo)3-aconitate; gamma-Glutamyltyramine; (5-Formylfuran-3-yl)methyl phosphate; [5-(Aminomethyl)furan-3-yl]methyl phosphate; [5-(Aminomethyl)furan-3-yl]methyl diphosphate; (4-{4-[2-(gamma-L-Glutamylamino)ethyl]phenoxymethyl}furan-2-yl)methanamine; 5-Amino-5-(4-hydroxybenzyl)-6-(D-ribitylimino)-5,6-dihydrouracil; Dehydro coenzyme F420-0; Enolpyruvoyl-2-diphospho-5'-guanosine

Name of this pathway: Methane metabolism - Halorubrum salinarum
KEGG pathway hsai00680
Class: Metabolism > Energy metabolism

Methane is metabolized principally by methanotrophs and methanogens in the global carbon cycle. Methanotrophs consume methane as the only source of carbon, while methanogens produce methane as a metabolic byproduct. Methylotrophs, which are microorganisms that can obtain energy for growth by oxidizing one-carbon compounds, such as methanol and methane, are situated between methanotrophs and methanogens. Methanogens can obtain energy for growth by converting a limited number of substrates to methane under anaerobic conditions. Three types of methanogenic pathways are known: CO2 to methane, methanol to methane, and acetate to methane. Methanogens use 2-mercaptoethanesulfonate (CoM; coenzyme M) as the terminal methyl carrier in methanogenesis and have four enzymes for CoM biosynthesis. Coenzyme B-Coenzyme M heterodisulfide reductase (Hdr), requiring for the final reaction steps of methanogenic pathway, is divided into two types: cytoplasmic HdrABC in most methanogens and membrane-bound HdrED in Methanosarcina species. In methanotrophs and methyltrophs methane is oxidized to form formaldehyde, which is at the diverging point for further oxidation to CO2 for energy source and assimilation for biosynthesis. There are three pathways that convert formaldehyde to C2 or C3 compounds: serine pathway, ribulose monophosphate pathway, and xylulose monophosphate pathway. The first two pathways are found in prokaryotes and the third is found in yeast. As a special case of methylotrophs, various amines can be used as carbon sources in trimethylamine metabolism.

Modules complete in this genome:
- F420 biosynthesis, archaea (M00378)

Related pathways:
- Glycolysis / Gluconeogenesis; Pentose phosphate pathway; Glycine, serine and threonine metabolism; Lysine biosynthesis; Glyoxylate and dicarboxylate metabolism; Other carbon fixation pathways; Riboflavin metabolism; Folate biosynthesis; Nitrogen metabolism; Sulfur metabolism
